# RNA processing > RNA surveillance > exosome complex > associated co-factor activities > exoribonuclease (Dis3/RRP44)

Organism: Oryza sativa Kitaake
Source: MapMan bin assignment (PLAZA 5.0)

Genes assigned to this bin (1):
- OsKitaake03g025000

Identifier: 16.4.1.2.2
Parent bin: RNA processing > RNA surveillance > exosome complex > associated co-factor activities
